Pathway: Exopolysaccharide biosynthesis - Acetobacter senegalensis
KEGG pathway asz00543
Organism: Acetobacter senegalensis (Prokaryotes > Bacteria > Alphaproteobacteria > Acetobacter)
The steps and any description are KEGG's general ones. This genome's genes are matched to them by orthology.
Class: Metabolism > Glycan biosynthesis and metabolism

## Genes
cysE (ASN_464): serine O-acetyltransferase [K00640; EC 2.3.1.30]
